A KEGG organism pathway
Organism: Streptococcus gordonii (Prokaryotes > Bacteria > Bacilli > Streptococcus)
Derived from the reference map by orthology, which does not show that the pathway is active here.

## Genes
- SGO_1723: RgpG [K02851; EC 2.7.8.33, 2.7.8.35]

The pathway described above: O-Antigen repeat unit biosynthesis - Streptococcus gordonii
KEGG pathway sgo00542
Class: Metabolism > Glycan biosynthesis and metabolism

O-antigen is a repetitive glycan polymer synthesized as the most variable part in the lipopolysaccharide (LPS) biosynthesis (map00541). Structural diversity of O-antigen repeat units results from genetic diversity as summarized here for completely sequenced Escherichia coli genomes, many of which are for pathogenic strains.
